Organism: Natrinema pallidum. Proteins placed by automatic annotation (unreviewed entries).

Sub-pathway: CoA from (R)-pantothenate
Step 3 of 5: phosphopantothenoylcysteine decarboxylase (EC 4.1.1.36); phosphopantothenate--cysteine ligase (CTP) (EC 6.3.2.5). Genes: coaBC (FGF80_14130, A0A4P9THJ8)
  N-[(R)-4-phosphopantothenoyl]-L-cysteine + H(+) = (R)-4'-phosphopantetheine + CO2 [RHEA:16793]
  (R)-4'-phosphopantothenate + L-cysteine + CTP = N-[(R)-4-phosphopantothenoyl]-L-cysteine + CMP + diphosphate + H(+) [RHEA:19397]
Step 4 of 5: pantetheine-phosphate adenylyltransferase (EC 2.7.7.3). Genes: coaD (FGF80_04675, A0A4P9TFP9)
  (R)-4'-phosphopantetheine + ATP + H(+) = 3'-dephospho-CoA + diphosphate [RHEA:19801]

Not placed at a step:
Member: 3-methyl-2-oxobutanoate hydroxymethyltransferase (EC 2.1.2.11). Genes: panB (FGF80_03090, A0A4P9TCQ0)
  (6R)-5,10-methylene-5,6,7,8-tetrahydrofolate + 3-methyl-2-oxobutanoate + H2O = 2-dehydropantoate + (6S)-5,6,7,8-tetrahydrofolate [RHEA:11824]
Member: 2-dehydropantoate 2-reductase (EC 1.1.1.169). Genes: FGF80_17055 (A0A4P9TIW3)
  (R)-pantoate + NADP(+) = 2-dehydropantoate + NADPH + H(+) [RHEA:16233]
  (R)-pantoate + NAD(+) = 2-dehydropantoate + NADH + H(+) [RHEA:61292]
Member: aspartate 1-decarboxylase (EC 4.1.1.11). Genes: mfnA (FGF80_15110, A0A4P9TJQ5)
  L-aspartate + H(+) = beta-alanine + CO2 [RHEA:19497]
Member: 4-phosphopantoate--beta-alanine ligase (EC 6.3.2.36). Genes: FGF80_05940 (A0A4P9TDJ2)
  (R)-4-phosphopantoate + beta-alanine + ATP = (R)-4'-phosphopantothenate + AMP + diphosphate + H(+) [RHEA:27930]
Member: pantoate kinase (EC 2.7.1.169). Genes: FGF80_05945 (A0A4V1IEV4)
  (R)-pantoate + ATP = (R)-4-phosphopantoate + ADP + H(+) [RHEA:28246]
Member: GTP-dependent dephospho-CoA kinase (EC 2.7.1.237). Genes: FGF80_07815 (A0A4P9TED5)
  3'-dephospho-CoA + GTP = GDP + CoA + H(+) [RHEA:61156]

Pathway: coenzyme A biosynthesis (cofactor biosynthesis) in Natrinema pallidum.
